Organism: Protaetiibacter intestinalis. Proteins placed by automatic annotation (unreviewed entries).

Member: thymidylate synthase (FAD) (EC 2.1.1.148). Genes: thyX (D7I47_00160, A0A387B540)
  dUMP + (6R)-5,10-methylene-5,6,7,8-tetrahydrofolate + NADPH + H(+) = dTMP + (6S)-5,6,7,8-tetrahydrofolate + NADP(+) [RHEA:29043]

Pathway: dTTP biosynthesis (pyrimidine metabolism) in Protaetiibacter intestinalis.
